Organism: Fervidicoccus fontis Kam940, genome GCF_000258425.1 (Crenarchaeota); 3 of 12 orthologous groups of one pathway present.

- ArgD, Acetylornithine aminotransferase (COG0160; EC 2.6.1.11): FFONT_RS00860 (WP_148683460.1, 436 aa), FFONT_RS04345 (WP_014558015.1, 446 aa), FFONT_RS04450 (WP_148683653.1, 463 aa), FFONT_RS05490 (WP_014558244.1, 453 aa)
  N(2)-acetyl-L-ornithine + 2-oxoglutarate = N-acetyl-L-glutamate 5-semialdehyde + L-glutamate
- ArgE, Acetylornithine deacetylase (COG0624; EC 3.5.1.16): FFONT_RS02100 (WP_014557567.1, 422 aa)
  N(2)-acetyl-L-ornithine + H2O = L-ornithine + acetate
- ArgF, Ornithine carbamoyltransferase (COG0078; EC 2.1.3.3): FFONT_RS02045 (WP_148683526.1, 317 aa), FFONT_RS04480 (WP_148683657.1, 306 aa)
  carbamoyl phosphate + L-ornithine = L-citrulline + phosphate + H(+)
Not found in this genome: ArgA (COG1246), ArgJ (COG1364), ArgB (COG0548), ArgC (COG0002), ArgD (COG4992), CarA (COG0505), CarB (COG0458), ArgG (COG0137), ArgH (COG0165)

Pathway or system: Arginine biosynthesis.
